# ATP-dependent chromatin remodeling - Artemia franciscana
KEGG pathway afra03082
Organism: Artemia franciscana (Eukaryotes > Animals > other Arthropods > Crustaceans)
Derived from the reference map by orthology, which does not show that the pathway is active here.
Only part of this genome's gene assignments is listed here.
Class: Genetic Information Processing > Chromosome

Genes
Chrac-14 (136037086): DNA polymerase epsilon subunit 3-like [K02326; EC 2.7.7.7]
pont (136031282): ruvB-like helicase 1 [K04499; EC 5.6.2.4]
Uch-L5 (136035341): ubiquitin carboxyl-terminal hydrolase isozyme L5-like [K05610; EC 3.4.19.12]
136025856: actin, clone 403 [K05692]
136036214: actin, cytoplasmic A3a-like [K05692]
136039934: actin, clone 302 [K05692]
136041493: actin-3-like [K05692]
136041513: LOW QUALITY PROTEIN: actin, alpha skeletal muscle-like [K05692]
136043315: actin-3-like [K05692]
HDAC1 (136033113): histone deacetylase HDAC1-like [K06067; EC 3.5.1.98]
Nipped-A (136030130): transformation/transcription domain-associated protein [K08874]
136026689: transcription factor YY [K09201]
Caf1-55 (136027305): histone-binding protein RBBP4 [K10752]
136024701: histone H2A-like [K11251]
136028778: histone H2A-like isoform X1 [K11251]
Tip60 (136026258): histone acetyltransferase Tip60-like isoform X1 [K11304; EC 2.3.1.48]
E(Pc) (136032006): enhancer of polycomb-like protein [K11322]
DMAP1 (136032801): DNA methyltransferase 1-associated protein 1 [K11324]
rept (136027203): ruvB-like 2 [K11338; EC 5.6.2.3]
136038034: mortality factor 4-like protein 1 [K11339]
Gas41 (136027207): YEATS domain-containing protein 4 [K11341]
MrgBP (136033295): MRG-binding protein [K11343]
MBD-like (136031483): methyl-CpG-binding domain protein 2 [K11590]
brm (136038605): SWI/SNF-related matrix-associated actin-dependent regulator of chromatin subfamily A member 2/4 [K11647; EC 5.6.2.-]
Snr1 (136025912): SWI/SNF-related matrix-associated actin-dependent regulator of chromatin subfamily B member 1 [K11648]
mor (136031082): SWI/SNF-related matrix-associated actin-dependent regulator of chromatin subfamily C [K11649]
Bap60 (136025902): SWI/SNF-related matrix-associated actin-dependent regulator of chromatin subfamily D [K11650]
Bap111 (136040747): SWI/SNF-related matrix-associated actin-dependent regulator of chromatin subfamily E member 1 [K11651]
Bap55 (136035509): actin-like protein 6B [K11652]
Iswi (136043865): SWI/SNF-related matrix-associated actin-dependent regulator of chromatin subfamily A member 5 [K11654; EC 5.6.2.-]
Acf (136029156): bromodomain adjacent to zinc finger domain protein 1A [K11655]
Chrac-16 (136028929): chromatin accessibility complex protein 1 [K11656]
dom (136025913): helicase SRCAP/SWR1 [K11661; EC 5.6.2.-]
136030393: zinc finger HIT domain-containing protein 1 [K11663]
Ino80 (136039331): chromatin-remodeling ATPase INO80 [K11665; EC 5.6.2.-]
Arp5 (136026367): actin-related protein 5 [K11672]
Arp8 (136030081): actin-related protein 8 [K11673]
Rcd5 (136033046): microspherule protein 1 [K11674]
136036607: uncharacterized protein LOC136036607 [K11726; EC 3.6.1.1]
136038722: uncharacterized protein LOC136038722 isoform X1 [K11726; EC 3.6.1.1]
polybromo (136038519): protein polybromo-1 [K11757]
d4 (136042174): zinc finger protein ubi-d4 [K13196]
simj (136030324): transcriptional repressor p66 [K23194]
BCL7-like (136038696): B-cell CLL/lymphoma 7 protein [K25605]
